Medicarpin biosynthesis

Organism: Citrus clementina
Source: Plant Reactome R-CCL-1119453; GO: flavonoid phytoalexin biosynthetic process (GO:0009716)

Inferred computationally, by protein orthology, from the curated rice pathway; names of forms and residue numbers follow that pathway's proteins.

Part of: Secondary metabolism

Steps:

Reaction 1: 2-hydroxyformononetin+NADPH->(-)-vestitone+NADP+
Reaction: 2-hydroxyformononetin + NADPH + H+ → (-)-vestitone + NADP+
Compartment: cytosol
Enzyme or catalyst: Homologues of isoflavone reductase homolog IRL (LOC_OS01G01650.1), 2'-hydroxyisoflavone reductase activity (EC 1.3.1.45)
Where:
  Homologues of isoflavone reductase homolog IRL (LOC_OS01G01650.1) = any of LOC18041854, LOC18035583, LOC18034652, LOC18034881, LOC18034977, LOC18033754, LOC18038482, LOC18035121, CICLE_v10029896mg

Members (9): CICLE_v10029896mg, LOC18033754, LOC18034652, LOC18034881, LOC18034977, LOC18035121, LOC18035583, LOC18038482, LOC18041854